# glysoja_007911 targets

Organism: Glycine soja
Source: PlantRegMap
Method: promoter scan with the factor's binding motif, no further support

Genes with the motif in their promoter (346):
glysoja_015709, glysoja_048386, glysoja_025111, glysoja_016925, glysoja_003376, glysoja_036988, glysoja_033589, glysoja_049845, glysoja_050356, glysoja_023113, glysoja_020033, glysoja_018980, glysoja_021360, glysoja_004008, glysoja_037721, glysoja_007724, glysoja_002452, glysoja_045124, glysoja_020616, glysoja_049823, glysoja_035188, glysoja_014793, glysoja_030813, glysoja_037179, glysoja_026128,
glysoja_036933, glysoja_044781, glysoja_040004, glysoja_028235, glysoja_029319, glysoja_042294, glysoja_050232, glysoja_030065, glysoja_009473, glysoja_014716, glysoja_002562, glysoja_048175, glysoja_023088, glysoja_016276, glysoja_022478, glysoja_017086, glysoja_006861, glysoja_024893, glysoja_005631, glysoja_022494, glysoja_018768, glysoja_005877, glysoja_042564, glysoja_016085, glysoja_002419,
glysoja_024360, glysoja_022790, glysoja_025535, glysoja_041540, glysoja_004107, glysoja_012375, glysoja_004530, glysoja_006967, glysoja_019044, glysoja_049304, glysoja_006691, glysoja_026875, glysoja_001028, glysoja_035453, glysoja_034488, glysoja_032856, glysoja_017962, glysoja_028117, glysoja_045941, glysoja_042123, glysoja_012445, glysoja_026279, glysoja_032570, glysoja_024415, glysoja_038931,
glysoja_025317, glysoja_012551, glysoja_037381, glysoja_030839, glysoja_046392, glysoja_028474, glysoja_012517, glysoja_019539, glysoja_034070, glysoja_046844, glysoja_037720, glysoja_042686, glysoja_007607, glysoja_042414, glysoja_004203, glysoja_026005, glysoja_031854, glysoja_024643, glysoja_001959, glysoja_037060, glysoja_037548, glysoja_034312, glysoja_038451, glysoja_015371, glysoja_000678,
glysoja_020356, glysoja_021570, glysoja_015939, glysoja_006705, glysoja_041034, glysoja_014406, glysoja_040018, glysoja_006752, glysoja_016516, glysoja_002465, glysoja_008805, glysoja_003651, glysoja_009141, glysoja_046687, glysoja_031914, glysoja_017371, glysoja_013593, glysoja_033140, glysoja_034894, glysoja_006151, glysoja_032633, glysoja_048435, glysoja_046484, glysoja_004204, glysoja_002178,
glysoja_007341, glysoja_009422, glysoja_025333, glysoja_019455, glysoja_041142, glysoja_004205, glysoja_020463, glysoja_048143, glysoja_046821, glysoja_012659, glysoja_024255, glysoja_015879, glysoja_027991, glysoja_032517, glysoja_046634, glysoja_019555, glysoja_040171, glysoja_038305, glysoja_029841, glysoja_015827, glysoja_045324, glysoja_002976, glysoja_017293, glysoja_028276, glysoja_023306,
glysoja_035889, glysoja_030152, glysoja_021025, glysoja_012251, glysoja_000816, glysoja_021240, glysoja_031518, glysoja_023596, glysoja_045199, glysoja_018849, glysoja_014539, glysoja_042098, glysoja_015102, glysoja_048323, glysoja_012695, glysoja_033596, glysoja_043213, glysoja_041779, glysoja_016911, glysoja_017771, glysoja_017334, glysoja_040944, glysoja_008306, glysoja_029354, glysoja_013373,
glysoja_003708, glysoja_038000, glysoja_009768, glysoja_013721, glysoja_006009, glysoja_017140, glysoja_039033, glysoja_012896, glysoja_016750, glysoja_019159, glysoja_009817, glysoja_003197, glysoja_042443, glysoja_016785, glysoja_027104, glysoja_001366, glysoja_000882, glysoja_005779, glysoja_049037, glysoja_033401, glysoja_010725, glysoja_009826, glysoja_021366, glysoja_003204, glysoja_018166,
glysoja_010849, glysoja_002461, glysoja_049801, glysoja_017712, glysoja_047892, glysoja_011337, glysoja_013309, glysoja_018289, glysoja_008429, glysoja_021788, glysoja_048991, glysoja_010875, glysoja_035761, glysoja_022118, glysoja_015497, glysoja_006940, glysoja_024049, glysoja_024329, glysoja_019714, glysoja_030951, glysoja_036926, glysoja_029368, glysoja_041765, glysoja_006733, glysoja_023517,
glysoja_048276, glysoja_004206, glysoja_012449, glysoja_036365, glysoja_038760, glysoja_029579, glysoja_029856, glysoja_000146, glysoja_039253, glysoja_001047, glysoja_010621, glysoja_009952, glysoja_037083, glysoja_024060, glysoja_011923, glysoja_019971, glysoja_008891, glysoja_046817, glysoja_043811, glysoja_018642, glysoja_015276, glysoja_035367, glysoja_011903, glysoja_036812, glysoja_009816,
glysoja_007229, glysoja_010318, glysoja_000602, glysoja_016518, glysoja_002003, glysoja_005096, glysoja_048626, glysoja_045022, glysoja_027572, glysoja_009103, glysoja_023978, glysoja_019501, glysoja_006650, glysoja_045669, glysoja_040552, glysoja_010629, glysoja_049935, glysoja_046941, glysoja_049654, glysoja_029338, glysoja_046710, glysoja_010154, glysoja_046022, glysoja_010538, glysoja_011509,
glysoja_006013, glysoja_022009, glysoja_032067, glysoja_022286, glysoja_049089, glysoja_022772, glysoja_030934, glysoja_042260, glysoja_019329, glysoja_049757, glysoja_037219, glysoja_026856, glysoja_015693, glysoja_033858, glysoja_046575, glysoja_004201, glysoja_043073, glysoja_036165, glysoja_012254, glysoja_022703, glysoja_019594, glysoja_024621, glysoja_012092, glysoja_026466, glysoja_027598,
glysoja_041642, glysoja_042588, glysoja_036212, glysoja_019797, glysoja_041255, glysoja_049338, glysoja_031335, glysoja_006855, glysoja_031888, glysoja_009368, glysoja_044033, glysoja_029335, glysoja_047364, glysoja_030252, glysoja_024168, glysoja_010356, glysoja_014055, glysoja_047788, glysoja_021201, glysoja_029607, glysoja_049963, glysoja_043671, glysoja_024545, glysoja_030469, glysoja_028559,
glysoja_048774, glysoja_023739, glysoja_043186, glysoja_008313, glysoja_049317, glysoja_019100, glysoja_028383, glysoja_017436, glysoja_044866, glysoja_043813, glysoja_007214, glysoja_038608, glysoja_009151, glysoja_044611, glysoja_006391, glysoja_038395, glysoja_006396, glysoja_026470, glysoja_002041, glysoja_016655, glysoja_011811
